Organism: Photobacterium aquae. Proteins placed by automatic annotation (unreviewed entries).

Sub-pathway: D-fructose 6-phosphate from N-acetylneuraminate
Step 5 of 5: glucosamine-6-phosphate deaminase (EC 3.5.99.6). Genes: nagB (ABT56_03075, A0A0J1K477)
  alpha-D-glucosamine 6-phosphate + H2O = beta-D-fructose 6-phosphate + NH4(+) [RHEA:12172]

Pathway: N-acetylneuraminate degradation (amino-sugar metabolism) in Photobacterium aquae.
